Lipid A biosynthesis in Gymnodinialimonas ceratoperidinii J12C1-MA-4

Genome GCF_019297855.1 (Alphaproteobacteria); 9 of 9 orthologous groups present.

- LpxA, Acyl-[acyl carrier protein]--UDP-N-acetylglucosamine O-acyltransferase (COG1043; EC 2.3.1.129): KYE46_RS10975 (WP_219000664.1, 268 aa)
  a (3R)-hydroxyacyl-[ACP] + UDP-N-acetyl-alpha-D-glucosamine = a UDP-3-O-[(3R)-3-hydroxyacyl]-N-acetyl-alpha-D-glucosamine + holo-[ACP]
- LpxC, UDP-3-O-acyl-N-acetylglucosamine deacetylase (COG0774; EC 3.5.1.108): KYE46_RS08685 (WP_219004927.1, 305 aa)
  a UDP-3-O-[(3R)-3-hydroxyacyl]-N-acetyl-alpha-D-glucosamine + H2O = a UDP-3-O-[(3R)-3-hydroxyacyl]-alpha-D-glucosamine + acetate
- LpxD, UDP-3-O-[3-hydroxymyristoyl] glucosamine N-acyltransferase (COG1044; EC 2.3.1.191): KYE46_RS09885 (WP_219000459.1, 365 aa)
  a UDP-3-O-[(3R)-3-hydroxyacyl]-alpha-D-glucosamine + a (3R)-hydroxyacyl-[ACP] = a UDP-2-N,3-O-bis[(3R)-3-hydroxyacyl]-alpha-D-glucosamine + holo-[ACP] + H(+)
- LpxB, Lipid A disaccharide synthetase (COG0763; EC 2.4.1.182): KYE46_RS10965 (WP_219000662.1, 376 aa)
  a lipid X + a UDP-2-N,3-O-bis[(3R)-3-hydroxyacyl]-alpha-D-glucosamine = a lipid A disaccharide + UDP + H(+)
- LpxK, Tetraacyldisaccharide-1-P 4'-kinase (Lipid A 4'-kinase) (COG1663; EC 2.7.1.130): KYE46_RS00775 (WP_219002755.1, 329 aa)
  a lipid A disaccharide + ATP = a lipid IVA + ADP + H(+)
- KdsA, 3-deoxy-D-manno-octulosonic acid (KDO) 8-phosphate synthase (COG2877; EC 2.5.1.55): KYE46_RS04645 (WP_219003804.1, 277 aa)
  D-arabinose 5-phosphate + phosphoenolpyruvate + H2O = 3-deoxy-alpha-D-manno-2-octulosonate-8-phosphate + phosphate
- KdsB, CMP-2-keto-3-deoxyoctulosonic acid synthetase (COG1212; EC 2.7.7.38): KYE46_RS01780 (WP_219003056.1, 265 aa)
  3-deoxy-alpha-D-manno-oct-2-ulosonate + CTP = CMP-3-deoxy-beta-D-manno-octulosonate + diphosphate
- KdtA, 3-deoxy-D-manno-octulosonic-acid transferase (COG1519; EC 2.4.99.12;EC 2.4.99.13): KYE46_RS00770 (WP_219002753.1, 430 aa)
  a lipid IVA + CMP-3-deoxy-beta-D-manno-octulosonate = an alpha-Kdo-(2->6)-lipid IVA + CMP + H(+); an alpha-Kdo-(2->6)-lipid IVA + CMP-3-deoxy-beta-D-manno-octulosonate = an alpha-Kdo-(2->4)-alpha-Kdo-(2->6)-lipid IVA + CMP + H(+)
- LpxP, Palmitoleoyl-ACP: Kdo2-lipid-IV acyltransferase (COG1560; EC 2.3.1.242): KYE46_RS06045 (WP_219004170.1, 306 aa), KYE46_RS09160 (WP_219000323.1, 305 aa)
  (9Z)-hexadecenoyl-[ACP] + alpha-Kdo-(2->4)-alpha-Kdo-(2->6)-lipid IVA (E. coli) = (9Z)-hexadecenoyl-(Kdo)2-lipid IVA (E. coli) + holo-[ACP]
